Organism: Candidozyma duobushaemuli. Proteins placed by automatic annotation (unreviewed entries).

Sub-pathway: dimethylallyl diphosphate from isopentenyl diphosphate
Step 1 of 1: isopentenyl-diphosphate Delta-isomerase (EC 5.3.3.2). Genes: CXQ87_003506 (A0A2V1AC70)
  isopentenyl diphosphate = dimethylallyl diphosphate [RHEA:23284]

Pathway: dimethylallyl diphosphate biosynthesis (isoprenoid biosynthesis) in Candidozyma duobushaemuli.
